Organism: Austwickia chelonae LK16-18, genome GCF_003391095.1 (Actinomycetota); 4 of 8 orthologous groups of one pathway present.

- PdxB, 4-phosphoerythronate dehydrogenase (COG1052; EC 1.1.1.290): DX923_RS12095 (WP_116115249.1, 324 aa)
- dxs, Deoxyxylulose-5-phosphate synthase (COG1154; EC 2.2.1.7): DX923_RS07290 (WP_116113763.1, 620 aa)
- SNZ1, Pyridoxal 5'-phosphate synthase subunit PdxS (COG0214; EC 4.3.3.6): DX923_RS06265 (WP_116113485.1, 295 aa)
- SNZ2, Pyridoxal 5'-phosphate synthase subunit PdxT (glutamine amidotransferase) (COG0311; EC 4.3.3.6): DX923_RS06275 (WP_240322815.1, 202 aa)
Not found in this genome: pdxA (COG1995), pdxJ (COG0854), pdxK (COG2240), pdxH (COG0259)

Pathway or system: Pyridoxal phosphate biosynthesis.
